Pathway: Fatty acid degradation - Arsenophonus sp. aPb
KEGG pathway arse00071
Organism: Arsenophonus sp. aPb (Prokaryotes > Bacteria > Enterobacteria > Arsenophonus)
Derived from the reference map by orthology, which does not show that the pathway is active here.
Only part of this genome's gene assignments is listed here.
Class: Metabolism > Lipid metabolism

## beta-Oxidation (module M00087, complete in this genome)
1) Palmitoyl-CoA => trans-Hexadec-2-enoyl-CoA. Palmitoyl-CoA + FAD <=> trans-Hexadec-2-enoyl-CoA + FADH2 (R01279, EC 1.3.99.-). Catalysed by acyl-CoA dehydrogenase: fadE (QE177_03735).
2) trans-Hexadec-2-enoyl-CoA <=> (S)-3-Hydroxyhexadecanoyl-CoA. (S)-3-Hydroxyhexadecanoyl-CoA <=> trans-Hexadec-2-enoyl-CoA + H2O (R04738, EC 4.2.1.17). Catalysed by 3-hydroxyacyl-CoA dehydrogenase / enoyl-CoA hydratase / 3-hydroxybutyryl-CoA epimerase: fadJ (QE177_09500); 3-hydroxyacyl-CoA dehydrogenase / enoyl-CoA hydratase / 3-hydroxybutyryl-CoA epimerase / enoyl-CoA isomerase: fadB (QE177_11795).
3) (S)-3-Hydroxyhexadecanoyl-CoA <=> 3-Oxopalmitoyl-CoA. (S)-3-Hydroxyhexadecanoyl-CoA + NAD+ <=> 3-Oxopalmitoyl-CoA + NADH + H+ (R04737, EC 1.1.1.35). Catalysed by 3-hydroxyacyl-CoA dehydrogenase / enoyl-CoA hydratase / 3-hydroxybutyryl-CoA epimerase: fadJ; 3-hydroxyacyl-CoA dehydrogenase / enoyl-CoA hydratase / 3-hydroxybutyryl-CoA epimerase / enoyl-CoA isomerase: fadB.
4) 3-Oxopalmitoyl-CoA <=> Tetradecanoyl-CoA + Acetyl-CoA. Tetradecanoyl-CoA + Acetyl-CoA <=> CoA + 3-Oxopalmitoyl-CoA (R03991, EC 2.3.1.16). Catalysed by acetyl-CoA acyltransferase: fadI (QE177_09505), fadA (QE177_11800).
5) Tetradecanoyl-CoA => trans-Tetradec-2-enoyl-CoA. Tetradecanoyl-CoA + FAD <=> trans-Tetradec-2-enoyl-CoA + FADH2 (R03990, EC 1.3.99.-). Catalysed by acyl-CoA dehydrogenase: fadE.
6) trans-Tetradec-2-enoyl-CoA <=> (S)-3-Hydroxytetradecanoyl-CoA. (S)-3-Hydroxytetradecanoyl-CoA <=> trans-Tetradec-2-enoyl-CoA + H2O (R04740, EC 4.2.1.17). Catalysed by 3-hydroxyacyl-CoA dehydrogenase / enoyl-CoA hydratase / 3-hydroxybutyryl-CoA epimerase: fadJ; 3-hydroxyacyl-CoA dehydrogenase / enoyl-CoA hydratase / 3-hydroxybutyryl-CoA epimerase / enoyl-CoA isomerase: fadB.
7) (S)-3-Hydroxytetradecanoyl-CoA <=> 3-Oxotetradecanoyl-CoA. (S)-3-Hydroxytetradecanoyl-CoA + NAD+ <=> 3-Oxotetradecanoyl-CoA + NADH (R04739, EC 1.1.1.35). Catalysed by 3-hydroxyacyl-CoA dehydrogenase / enoyl-CoA hydratase / 3-hydroxybutyryl-CoA epimerase: fadJ; 3-hydroxyacyl-CoA dehydrogenase / enoyl-CoA hydratase / 3-hydroxybutyryl-CoA epimerase / enoyl-CoA isomerase: fadB.
8) 3-Oxotetradecanoyl-CoA <=> Lauroyl-CoA + Acetyl-CoA. Lauroyl-CoA + Acetyl-CoA <=> CoA + 3-Oxotetradecanoyl-CoA (R03858, EC 2.3.1.16). Catalysed by acetyl-CoA acyltransferase: fadI, fadA.
9) Lauroyl-CoA => 2-trans-Dodecenoyl-CoA. Lauroyl-CoA + FAD <=> 2-trans-Dodecenoyl-CoA + FADH2 (R03857, EC 1.3.99.-). Catalysed by acyl-CoA dehydrogenase: fadE.
10) 2-trans-Dodecenoyl-CoA <=> (S)-3-Hydroxydodecanoyl-CoA. (S)-3-Hydroxydodecanoyl-CoA <=> 2-trans-Dodecenoyl-CoA + H2O (R04170, EC 4.2.1.17). Catalysed by 3-hydroxyacyl-CoA dehydrogenase / enoyl-CoA hydratase / 3-hydroxybutyryl-CoA epimerase: fadJ; 3-hydroxyacyl-CoA dehydrogenase / enoyl-CoA hydratase / 3-hydroxybutyryl-CoA epimerase / enoyl-CoA isomerase: fadB.
11) (S)-3-Hydroxydodecanoyl-CoA <=> 3-Oxododecanoyl-CoA. (S)-3-Hydroxydodecanoyl-CoA + NAD+ <=> 3-Oxododecanoyl-CoA + NADH + H+ (R04741, EC 1.1.1.35). Catalysed by 3-hydroxyacyl-CoA dehydrogenase / enoyl-CoA hydratase / 3-hydroxybutyryl-CoA epimerase: fadJ; 3-hydroxyacyl-CoA dehydrogenase / enoyl-CoA hydratase / 3-hydroxybutyryl-CoA epimerase / enoyl-CoA isomerase: fadB.
12) 3-Oxododecanoyl-CoA <=> Decanoyl-CoA + Acetyl-CoA. Decanoyl-CoA + Acetyl-CoA <=> CoA + 3-Oxododecanoyl-CoA (R04742, EC 2.3.1.16). Catalysed by acetyl-CoA acyltransferase: fadI, fadA.
13) Decanoyl-CoA => trans-Dec-2-enoyl-CoA. Decanoyl-CoA + FAD <=> trans-Dec-2-enoyl-CoA + FADH2 (R04754, EC 1.3.99.-). Catalysed by acyl-CoA dehydrogenase: fadE.
14) trans-Dec-2-enoyl-CoA <=> (S)-Hydroxydecanoyl-CoA. (S)-Hydroxydecanoyl-CoA <=> trans-Dec-2-enoyl-CoA + H2O (R04744, EC 4.2.1.17). Catalysed by 3-hydroxyacyl-CoA dehydrogenase / enoyl-CoA hydratase / 3-hydroxybutyryl-CoA epimerase: fadJ; 3-hydroxyacyl-CoA dehydrogenase / enoyl-CoA hydratase / 3-hydroxybutyryl-CoA epimerase / enoyl-CoA isomerase: fadB.
15) (S)-Hydroxydecanoyl-CoA <=> 3-Oxodecanoyl-CoA. Reaction R04743.
16) 3-Oxodecanoyl-CoA <=> Octanoyl-CoA + Acetyl-CoA. Octanoyl-CoA + Acetyl-CoA <=> CoA + 3-Oxodecanoyl-CoA (R03778, EC 2.3.1.16). Catalysed by acetyl-CoA acyltransferase: fadI, fadA.
17) Octanoyl-CoA => trans-Oct-2-enoyl-CoA. Octanoyl-CoA + FAD <=> trans-Oct-2-enoyl-CoA + FADH2 (R03777, EC 1.3.99.-). Catalysed by acyl-CoA dehydrogenase: fadE.
18) trans-Oct-2-enoyl-CoA <=> (S)-3-Hydroxyoctanoyl-CoA. (S)-3-Hydroxyoctanoyl-CoA <=> trans-Oct-2-enoyl-CoA + H2O (R04746, EC 4.2.1.17). Catalysed by 3-hydroxyacyl-CoA dehydrogenase / enoyl-CoA hydratase / 3-hydroxybutyryl-CoA epimerase: fadJ; 3-hydroxyacyl-CoA dehydrogenase / enoyl-CoA hydratase / 3-hydroxybutyryl-CoA epimerase / enoyl-CoA isomerase: fadB.
19) (S)-3-Hydroxyoctanoyl-CoA <=> 3-Oxooctanoyl-CoA. (S)-3-Hydroxyoctanoyl-CoA + NAD+ <=> 3-Oxooctanoyl-CoA + NADH + H+ (R04745, EC 1.1.1.35). Catalysed by 3-hydroxyacyl-CoA dehydrogenase / enoyl-CoA hydratase / 3-hydroxybutyryl-CoA epimerase: fadJ; 3-hydroxyacyl-CoA dehydrogenase / enoyl-CoA hydratase / 3-hydroxybutyryl-CoA epimerase / enoyl-CoA isomerase: fadB.
20) 3-Oxooctanoyl-CoA <=> Hexanoyl-CoA + Acetyl-CoA. Hexanoyl-CoA + Acetyl-CoA <=> CoA + 3-Oxooctanoyl-CoA (R04747, EC 2.3.1.16). Catalysed by acetyl-CoA acyltransferase: fadI, fadA.
21) Hexanoyl-CoA => trans-Hex-2-enoyl-CoA. Hexanoyl-CoA + FAD <=> trans-Hex-2-enoyl-CoA + FADH2 (R04751, EC 1.3.99.-). Catalysed by acyl-CoA dehydrogenase: fadE.
22) trans-Hex-2-enoyl-CoA <=> (S)-Hydroxyhexanoyl-CoA. (S)-Hydroxyhexanoyl-CoA <=> trans-Hex-2-enoyl-CoA + H2O (R04749, EC 4.2.1.17). Catalysed by 3-hydroxyacyl-CoA dehydrogenase / enoyl-CoA hydratase / 3-hydroxybutyryl-CoA epimerase: fadJ; 3-hydroxyacyl-CoA dehydrogenase / enoyl-CoA hydratase / 3-hydroxybutyryl-CoA epimerase / enoyl-CoA isomerase: fadB.
23) (S)-Hydroxyhexanoyl-CoA <=> 3-Oxohexanoyl-CoA. (S)-Hydroxyhexanoyl-CoA + NAD+ <=> 3-Oxohexanoyl-CoA + NADH + H+ (R04748, EC 1.1.1.35). Catalysed by 3-hydroxyacyl-CoA dehydrogenase / enoyl-CoA hydratase / 3-hydroxybutyryl-CoA epimerase: fadJ; 3-hydroxyacyl-CoA dehydrogenase / enoyl-CoA hydratase / 3-hydroxybutyryl-CoA epimerase / enoyl-CoA isomerase: fadB.
24) 3-Oxohexanoyl-CoA <=> Butanoyl-CoA + Acetyl-CoA. Acetyl-CoA + Butanoyl-CoA <=> CoA + 3-Oxohexanoyl-CoA (R01177, EC 2.3.1.16). Catalysed by acetyl-CoA acyltransferase: fadI, fadA.
25) Butanoyl-CoA => Crotonoyl-CoA. Butanoyl-CoA + FAD <=> FADH2 + Crotonoyl-CoA (R01175, EC 1.3.99.-). Catalysed by acyl-CoA dehydrogenase: fadE.
26) Crotonoyl-CoA <=> (S)-3-Hydroxybutanoyl-CoA. (S)-3-Hydroxybutanoyl-CoA <=> Crotonoyl-CoA + H2O (R03026, EC 4.2.1.17). Catalysed by 3-hydroxyacyl-CoA dehydrogenase / enoyl-CoA hydratase / 3-hydroxybutyryl-CoA epimerase: fadJ; 3-hydroxyacyl-CoA dehydrogenase / enoyl-CoA hydratase / 3-hydroxybutyryl-CoA epimerase / enoyl-CoA isomerase: fadB.
27) (S)-3-Hydroxybutanoyl-CoA <=> Acetoacetyl-CoA. (S)-3-Hydroxybutanoyl-CoA + NAD+ <=> Acetoacetyl-CoA + NADH + H+ (R01975, EC 1.1.1.35). Catalysed by 3-hydroxyacyl-CoA dehydrogenase / enoyl-CoA hydratase / 3-hydroxybutyryl-CoA epimerase: fadJ; 3-hydroxyacyl-CoA dehydrogenase / enoyl-CoA hydratase / 3-hydroxybutyryl-CoA epimerase / enoyl-CoA isomerase: fadB.
28) Acetoacetyl-CoA <=> Acetyl-CoA. 2 Acetyl-CoA <=> CoA + Acetoacetyl-CoA (R00238, EC 2.3.1.16). Catalysed by acetyl-CoA acyltransferase: fadI, fadA.

## Further reactions
  Hexadecanoic acid <=> Palmitoyl-CoA. ATP + Hexadecanoic acid + CoA <=> AMP + Palmitoyl-CoA + Diphosphate (R01280, EC 6.2.1.3). Catalysed by long-chain-fatty-acid---CoA ligase: fadD (QE177_06800).
  (S)-3-Hydroxybutanoyl-CoA <=> (R)-3-Hydroxybutanoyl-CoA (R03276, EC 5.1.2.3). Catalysed by 3-hydroxyacyl-CoA dehydrogenase / enoyl-CoA hydratase / 3-hydroxybutyryl-CoA epimerase: fadJ; 3-hydroxyacyl-CoA dehydrogenase / enoyl-CoA hydratase / 3-hydroxybutyryl-CoA epimerase / enoyl-CoA isomerase: fadB.
  Acyl-carrier protein + Long-chain fatty acid <=> Long-chain acyl-[acyl-carrier protein]. ATP + Long-chain fatty acid + Acyl-carrier protein <=> AMP + Diphosphate + Long-chain acyl-[acyl-carrier protein] (R01406, EC 6.2.1.20). Catalysed by acyl-[acyl-carrier-protein]-phospholipid O-acyltransferase / long-chain-fatty-acid--[acyl-carrier-protein] ligase: aas (QE177_03845).
  cis,cis-3,6-Dodecadienoyl-CoA <=> trans,cis-Lauro-2,6-dienoyl-CoA (R04756, EC 5.3.3.8). Catalysed by 3-hydroxyacyl-CoA dehydrogenase / enoyl-CoA hydratase / 3-hydroxybutyryl-CoA epimerase / enoyl-CoA isomerase: fadB.
  Primary alcohol <=> Aldehyde. Primary alcohol + NAD+ <=> Aldehyde + NADH + H+ (R00623, EC 1.1.1.1). Catalysed by acetaldehyde dehydrogenase / alcohol dehydrogenase: adhE (QE177_07330).

## Modules complete in this genome
  beta-Oxidation, acyl-CoA synthesis (M00086)
  beta-Oxidation (M00087)
